# Cell division > meiotic recombination > meiotic crossover > class I interference-sensitive crossover pathway > transverse filament protein of synaptonemal complex (ZYP1/ZIP1)

Organism: Cucumis sativus
Source: MapMan bin assignment (MapMan store resource 536)

Genes assigned to this bin (1):
- csav3_3g048690

Identifier: 13.3.5.1.4
Parent bin: Cell division > meiotic recombination > meiotic crossover > class I interference-sensitive crossover pathway
